MapMan bin: Protein translocation > chloroplast > inner envelope Sec2 post-import insertion system > component SecY2
Species: Trifolium pratense
Database: MapMan bin assignment (PLAZA 5.0)
Identifier: 23.1.4.2
Parent bin: Protein translocation > chloroplast > inner envelope Sec2 post-import insertion system

Genes assigned to this bin (1):
- TPR.G6149
